Organism: Marchantia polymorpha
Source: MapMan bin assignment (PLAZA 5.0)

Genes assigned to this bin (3):
- Mapoly0009s0230
- Mapoly0027s0183
- Mapoly0118s0039

MapMan bin: Protein modification > phosphorylation > CAMK protein kinase superfamily > SNF1-related SnRK1 kinase complex > regulatory subunit gamma
Identifier: 18.4.5.1.3
Parent bin: Protein modification > phosphorylation > CAMK protein kinase superfamily > SNF1-related SnRK1 kinase complex
